Organism: Wolinella succinogenes DSM 1740, genome GCF_000196135.1 (Campylobacterota); 11 of 16 orthologous groups of one pathway present.

- GltA, Citrate synthase (COG0372; EC 2.3.3.16): WS_RS06935 (WP_011139296.1, 422 aa)
- AcnB, Aconitase B (COG1049; EC 4.2.1.3): WS_RS05680 (WP_011139059.1, 853 aa)
- Icd, Isocitrate dehydrogenase (COG0538; EC 1.1.1.42): WS_RS06940 (WP_011139297.1, 430 aa)
- LeuB, Isocitrate dehydrogenase (COG0473; EC 1.1.1.42): WS_RS08520 (WP_041571886.1, 358 aa)
- SucD, Succinyl-CoA synthetase, alpha subunit (COG0074; EC 6.2.1.5): WS_RS05120 (WP_011138957.1, 294 aa)
- SucC, Succinyl-CoA synthetase, beta subunit (COG0045; EC 6.2.1.5): WS_RS05115 (WP_011138956.1, 392 aa)
- SdhA, Succinate dehydrogenase, flavoprotein subunit (COG1053; EC 1.3.5.1): WS_RS00580 (WP_129545414.1, 493 aa), WS_RS03990 (WP_011138739.1, 656 aa), WS_RS06675 (WP_011139250.1, 551 aa), WS_RS09025 (WP_011139712.1, 613 aa)
- SdhB/FrdB, Succinate dehydrogenase, Fe-S protein subunit (COG0479; EC 1.3.5.1): WS_RS03985 (WP_011138738.1, 239 aa), WS_RS09030 (WP_011139713.1, 319 aa)
- TtdA, Fumarate hydratase class I, N-terminal domain (COG1951; EC 4.2.1.2): WS_RS07250 (WP_011139360.1, 299 aa), WS_RS08310 (WP_011139571.1, 281 aa)
- FumA, Fumarate hydratase class I, C-terminal domain (COG1838; EC 4.2.1.2): WS_RS07245 (WP_011139359.1, 204 aa), WS_RS08315 (WP_011139572.1, 185 aa)
- Mdh, Malate dehydrogenase (COG0039; EC 1.1.1.37): WS_RS05110 (WP_041571781.1, 320 aa)
Not found in this genome: AcnA (COG1048), IcdM (COG2838), SucA (COG0567), FumC (COG0114), AllD (COG2055)

Pathway or system: TCA cycle.
